Organism: Zea mays CML322
Source: MaizeGDB_E2P2_CML322 E2P2 pathway table (computationally predicted pathway/genome database)

Steps:
1. protoheme + (2E,6E)-farnesyl diphosphate + H2O => ferroheme o + diphosphate (EC 2.5.1.141)
   enzyme: heme o synthase, encoded by Zm00025ab006130, Zm00025ab418100
2. ferroheme o + H2O + an oxidized electron carrier => ferroheme i + a reduced two electron carrier
   no enzyme is linked to this step in the database
3. ferroheme i + H2O + an oxidized electron carrier => hydroxyferroheme i + a reduced two electron carrier
   no enzyme is linked to this step in the database
4. hydroxyferroheme i => ferroheme a + H2O (spontaneous)

Genes (2): Zm00025ab006130, Zm00025ab418100

This is the pathway heme a biosynthesis

Identifier: PWY-7856
Pathway class: Heme Biosynthesis
Linked pathways: protoheme -> heme b biosynthesis II (oxygen-independent) -> heme b biosynthesis I (aerobic)
Evidence in the reference record: experimental
